phaeogem Schizocladia ischiensis: fatty acid beta-oxidation (peroxisome, yeast)
Organism: Schizocladia ischiensis
3 reactions and 15 genes.

1. 2,3,4-saturated fatty acyl-CoA synthetase
   a 2,3,4-saturated fatty acid + coenzyme A + ATP => a 2,3,4-saturated fatty acyl CoA + diphosphate + AMP  (cytosol)
   Genes: (S_ischiensis_contig23_6979_1) or (S_ischiensis_contig5_14100_1) or (S_ischiensis_contig5_14496_1) or (S_ischiensis_contig5_14099_1) or (S_ischiensis_contig23_7030_1) or (S_ischiensis_contig28_8446_1)

2. acyl-CoA oxidase (octadecanoyl-CoA), peroxisomal
   a 2,3,4-saturated fatty acyl CoA + dioxygen => a (2E)-2-enoyl-CoA + hydrogen peroxide  (cytosol)
   Genes: (S_ischiensis_contig3_9068_1) or (S_ischiensis_contig23_7149_1) or (S_ischiensis_contig23_7150_1) or (S_ischiensis_contig7_18340_1)

3. 2-methylacetoacetyl-CoA thiolase [misleading]
   a 2,3,4-saturated 3-oxoacyl-CoA + coenzyme A => a 2,3,4-saturated fatty acyl CoA + acetyl-CoA  (cytosol)
   Genes: (S_ischiensis_contig14_3169_1) or (S_ischiensis_contig19_4966_1) or (S_ischiensis_contig23_7149_1) or (S_ischiensis_contig54_15215_1) or (S_ischiensis_contig20_6170_1) or (S_ischiensis_contig3_9077_1)

Genes: S_ischiensis_contig23_6979_1, S_ischiensis_contig5_14100_1, S_ischiensis_contig5_14496_1, S_ischiensis_contig5_14099_1, S_ischiensis_contig23_7030_1, S_ischiensis_contig28_8446_1, S_ischiensis_contig14_3169_1, S_ischiensis_contig19_4966_1, S_ischiensis_contig23_7149_1, S_ischiensis_contig54_15215_1, S_ischiensis_contig20_6170_1, S_ischiensis_contig3_9077_1, S_ischiensis_contig3_9068_1, S_ischiensis_contig23_7150_1, S_ischiensis_contig7_18340_1